One subsystem of Minicystis-rosea (paromita98/RECONSTRUCTION-OF-GENOME-SCALE-METABOLIC-MODEL), a genome-scale metabolic model of Minicystis rosea: 4 reactions and 4 genes.

- ATP + CoA + Propionate → H+ + AMP + PPi + Propionyl-CoA in the cytosol. Propanoate:CoA ligase (AMP-forming) (EC 6.2.1.17), encoded by NZ_CP016211_1_10889670_10887721 or NZ_CP016211_1_9541876_9543804.
- ATP + Propionate → PPi + Propionyladenylate in the cytosol. ATP:propanoate adenylyltransferase (EC 6.2.1.17), encoded by NZ_CP016211_1_10889670_10887721 or NZ_CP016211_1_9541876_9543804.
- CoA + Propionyladenylate → H+ + AMP + Propionyl-CoA in the cytosol. Propionyladenylate:CoA propionyltransferase (EC 6.2.1.17), encoded by NZ_CP016211_1_10889670_10887721 or NZ_CP016211_1_9541876_9543804.
- 3-Hydroxypropanoyl-CoA ⇌ H2O + Acrylyl-CoA in the cytosol. 3-Hydroxypropionyl-CoA hydro-lyase (EC 4.2.1.17), encoded by NZ_CP016211_1_11580693_11578555 or NZ_CP016211_1_3588339_3586228.

Genes: NZ_CP016211_1_10889670_10887721, NZ_CP016211_1_9541876_9543804, NZ_CP016211_1_11580693_11578555, NZ_CP016211_1_3588339_3586228

Subsystem: acrylate degradation II